Murein Biosynthesis in Polymorphum gilvum SL003B 26A1
Subsystem of EMBL GEMs Polymorphum gilvum SL003B 26A1, a genome-scale metabolic model of Polymorphum gilvum SL003B 26A1. It holds 12 reactions and 10 genes.
The model file names no subsystems; reactions are grouped by the subsystem or pathway that their identifiers have in BiGG, VMH, KEGG or MetaCyc, so a group may be only a fragment of its pathway.

- N-Acetyl-D-mannosamine + H2O + Phosphoenolpyruvate → N-Acetylneuraminate + Phosphate in the cytosol. N-Acetylneuraminate pyruvate-lyase (EC 2.5.1.56), encoded by WP_013653505.1.
- H2O + Two linked disacharide pentapeptide and tripeptide murein units (uncrosslinked, middle of chain) → D-Alanine + Two linked disacharide tetrapeptide and tripeptide murein units (uncrosslinked, middle of chain) in the periplasm. Murein D,D-carboxypeptidase (murein5p3p) (periplasm) (EC 3.4.16.4), encoded by WP_013650871.1 or WP_013652568.1 or WP_013653019.1.
- 2 Undecaprenyl-diphospho-N-acetylmuramoyl-(N-acetylglucosamine)-L-ala-D-glu-meso-2,6-diaminopimeloyl-D-ala-D-ala [cytosol] → 2 H+ [cytosol] + 2 Undecaprenyl diphosphate [cytosol] + Two linked disacharide pentapeptide murein units (uncrosslinked, middle of chain) [periplasm]. Murein polymerizing transglycosylase, encoded by WP_013650792.1 or WP_013650970.1 or WP_013652086.1 or WP_041376028.1 or WP_083812072.1 or (WP_013650970.1 and WP_013654963.1) or (WP_013654963.1 and WP_083812072.1).
- Two linked disacharide pentapeptide murein units (uncrosslinked, middle of chain) → D-Alanine + Two disacharide linked murein units, pentapeptide crosslinked tetrapeptide (A2pm->D-ala) (middle of chain) in the periplasm. Murein crosslinking transpeptidase 1A:(A2pm->D-ala) (periplasm), encoded by WP_013650970.1.
- H2O + Two disacharide linked murein units, pentapeptide crosslinked tetrapeptide (A2pm->D-ala) (middle of chain) → D-Alanine + Two disacharide linked murein units, tetrapeptide corsslinked tetrapeptide (A2pm->D-ala) (middle of chain) in the periplasm. Murein D,D-carboxypeptidase (murein5px4p) (periplasm) (EC 3.4.16.4), encoded by WP_013650871.1 or WP_013652568.1 or WP_013653019.1.
- Two linked disacharide pentapeptide murein units (uncrosslinked, middle of chain) → D-Alanyl-D-alanine + Two disacharide linked murein units, pentapeptide corsslinked tripeptide (A2pm->A2pm) (middle of chain) in the periplasm. Murein crosslinking transpeptidase 1B:(A2pm->A2pm) (periplasm), encoded by WP_013650970.1.
- H2O + Two disacharide linked murein units, pentapeptide corsslinked tripeptide (A2pm->A2pm) (middle of chain) → D-Alanyl-D-alanine + Two disacharide linked murein units, tripeptide crosslinked tripeptide (A2pm->A2pm) (middle of chain) in the periplasm. Murein L,D-carboxypeptidase (murein5px3p) (periplasm) (EC 3.4.17.13), no gene assigned.
- H2O + Two linked disacharide pentapeptide murein units (uncrosslinked, middle of chain) → D-Alanine + Two linked disacharide pentapeptide and tetrapeptide murein units (uncrosslinked, middle of chain) in the periplasm. Murein D,D-carboxypeptidase (murein5p5p) (periplasm) (EC 3.4.16.4), encoded by WP_013650871.1 or WP_013652568.1 or WP_013653019.1.
- H2O + Two linked disacharide pentapeptide and tetrapeptide murein units (uncrosslinked, middle of chain) → D-Alanine + Two linked disacharide tetrapeptide murein units (uncrosslinked, middle of chain) in the periplasm. Murein D,D-carboxypeptidase (murein5p4p) (periplasm) (EC 3.4.16.4), encoded by WP_013650871.1 or WP_013652568.1 or WP_013653019.1.
- Undecaprenyl-diphospho-N-acetylmuramoyl-(N-acetylglucosamine)-L-ala-D-glu-meso-2,6-diaminopimeloyl-D-ala-D-ala [cytosol] + Two linked disacharide pentapeptide murein units (uncrosslinked, middle of chain) [periplasm] → H+ [cytosol] + Undecaprenyl diphosphate [cytosol] + Three linked disacharide pentapeptide murein units (uncrosslinked, middle of chain) [periplasm]. Murein polymerizing transglycosylase 2 (three linked units), encoded by WP_013650970.1 or WP_083812072.1 or (WP_013650970.1 and WP_013654963.1) or (WP_013654963.1 and WP_083812072.1).
- Three linked disacharide pentapeptide murein units (uncrosslinked, middle of chain) → 2 D-Alanine + Three disacharide linked murein units (pentapeptide crosslinked tetrapeptide (A2pm->D-ala) tetrapeptide corsslinked tetrapeptide (A2pm->D-ala)) (middle of chain) in the periplasm. Murein crosslinking transpeptidase 1A:(A2pm->D-ala) (periplasm), encoded by WP_013650970.1.
- H2O + Three disacharide linked murein units (pentapeptide crosslinked tetrapeptide (A2pm->D-ala) tetrapeptide corsslinked tetrapeptide (A2pm->D-ala)) (middle of chain) → D-Alanine + Three disacharide linked murein units (tetrapeptide crosslinked tetrapeptide (A2pm->D-ala) & tetrapeptide corsslinked tetrapeptide (A2pm->D-ala)) (middle of chain) in the periplasm. Murein D,D-carboxypeptidase (murein5px4px4p) (periplasm) (EC 3.4.16.4), encoded by WP_013650871.1 or WP_013652568.1 or WP_013653019.1.